Clostridium botulinum 111

Carbohydrate-active enzymes of this genome, by CAZy family (locus or protein name [GenBank protein]).
Taxonomy ID: 1491
Lineage: cellular organisms; Bacteria; Bacillati; Bacillota; Clostridia; Eubacteriales; Clostridiaceae; Clostridium; group; Clostridium botulinum
Glycoside Hydrolases (GH) in 28 proteins; GlycosylTransferases (GT) in 39 proteins; Carbohydrate Esterases (CE) in 7 proteins; Carbohydrate-Binding Modules (CBM) in 12 proteins

GH1
  CBB2_0812 [BAQ12922.1]
  CBB2_1092 [BAQ13202.1]
GH4
  CBB2_0210 [BAQ12320.1]
  CBB2_0252 [BAQ12362.1]
  CBB2_0263 [BAQ12373.1]
  CBB2_0272 [BAQ12382.1]
  CBB2_2875 [BAQ14985.1]
GH13
  CBB2_1439 [BAQ13549.1]
  CBB2_1704 [BAQ13814.1]
GH14+CBM20
  CBB2_1093 [BAQ13203.1]
GH18
  CBB2_0674 [BAQ12784.1]
  CBB2_2338 [BAQ14448.1]
GH18+CBM12
  CBB2_0971 [BAQ13081.1]
GH18+CBM5+CBM5
  CBB2_0993 [BAQ13103.1]
GH23
  CBB2_2516 [BAQ14626.1]
  CBB2_2806 [BAQ14916.1]
GH30
  CBB2_1090 [BAQ13200.1]
GH73
  CBB2_1523 [BAQ13633.1]
  CBB2_2664 [BAQ14774.1]
GH113
  CBB2_1167 [BAQ13277.1]
GH170
  CBB2_1210 [BAQ13320.1]
  CBB2_2870 [BAQ14980.1]
GHnc
  CBB2_2293 [BAQ14403.1]
  CBB2_1251 [BAQ13361.1]
  CBB2_2662 [BAQ14772.1]
GT1
  CBB2_1761 [BAQ13871.1]
GT2
  CBB2_1752 [BAQ13862.1]
  CBB2_2247 [BAQ14357.1]
  CBB2_0280 [BAQ12390.1]
  CBB2_1165 [BAQ13275.1]
  CBB2_1550 [BAQ13660.1]
  CBB2_1753 [BAQ13863.1]
  CBB2_1756 [BAQ13866.1]
  CBB2_1781 [BAQ13891.1]
  CBB2_2096 [BAQ14206.1]
  CBB2_2161 [BAQ14271.1]
  CBB2_2246 [BAQ14356.1]
  CBB2_3520 (fragment) [BAQ36523.1]
GT2+GT4
  CBB2_1782 [BAQ13892.1]
GT4
  CBB2_2244 [BAQ14354.1]
  CBB2_0094 [BAQ12204.1]
  CBB2_0098 [BAQ12208.1]
  CBB2_2648 [BAQ14758.1]
  CBB2_2649 [BAQ14759.1]
  CBB2_2651 [BAQ14761.1]
  CBB2_2653 [BAQ14763.1]
  CBB2_3080 [BAQ15190.1]
  CBB2_0969 (fragment) [BAQ13079.1]
GT26
  CBB2_2644 [BAQ14754.1]
GT28
  CBB2_0109 [BAQ12219.1]
  CBB2_2274 [BAQ14384.1]
GT51
  ORF [BAP25663.1]
  CBB2_2635 [BAQ14745.1]
GT84+GH189+GH94
  CBB2_2854 [BAQ14964.1]
GT111
  CBB2_2226 [BAQ14336.1]
GT119
  CBB2_0575 [BAQ12685.1]
  CBB2_1308 [BAQ13418.1]
  CBB2_2503 [BAQ14613.1]
  CBB2_2896 [BAQ15006.1]
GT121
  CBB2_2650 [BAQ14760.1]
GT132
  CBB2_2655 [BAQ14765.1]
GTnc
  CBB2_2223 [BAQ14333.1]
  CBB2_2654 [BAQ14764.1]
CE4
  CBB2_0329 [BAQ12439.1]
  CBB2_0196 [BAQ12306.1]
  CBB2_2288 [BAQ14398.1]
  CBB2_2310 [BAQ14420.1]
  CBB2_2643 [BAQ14753.1]
  CBB2_2705 [BAQ14815.1]
CE9
  CBB2_2340 [BAQ14450.1]
CBM5
  CBB2_1784 [BAQ13894.1]
CBM12
  CBB2_1676 [BAQ13786.1]
CBM13+CBM13
  33 KD haemagglutinin component (Ha33) [BAF91949.1]
CBM50
  CBB2_0101 [BAQ12211.1]
  CBB2_1234 [BAQ13344.1]
  CBB2_1512 [BAQ13622.1]
  CBB2_0694 [BAQ12804.1]
CBM50+CBM50
  CBB2_1185 [BAQ13295.1]
CBM50+CBM50+GH18
  CBB2_1101 [BAQ13211.1]